L-valine biosynthesis in Sinomonas humi

Class: Amino-acid biosynthesis. Proteins placed by automatic annotation (unreviewed entries).

Sub-pathway: L-valine from pyruvate
Step 1 of 4: acetolactate synthase (EC 2.2.1.6). Genes: LK10_20175 (A0A0B2AA99), LK10_20180 (A0A0B2ABD8), LK10_04715 (A0A0B2AMG5)
  2 pyruvate + H(+) = (2S)-2-acetolactate + CO2 [RHEA:25249]
Step 2 of 4: ketol-acid reductoisomerase (NADP(+)) (EC 1.1.1.86); ketol-acid reductoisomerase [NAD(P)(+)] (EC 1.1.1.383). Genes: ilvC (LK10_20170, A0A0B2AF51)
  (2R)-2,3-dihydroxy-3-methylbutanoate + NADP(+) = (2S)-2-acetolactate + NADPH + H(+) [RHEA:22068]
  (2R,3R)-2,3-dihydroxy-3-methylpentanoate + NADP(+) = (S)-2-ethyl-2-hydroxy-3-oxobutanoate + NADPH + H(+) [RHEA:13493]
Step 3 of 4: dihydroxy-acid dehydratase (EC 4.2.1.9). Genes: ilvD (LK10_20185, A0A0B2AFD3)
  (2R)-2,3-dihydroxy-3-methylbutanoate = 3-methyl-2-oxobutanoate + H2O [RHEA:24809]
  (2R,3R)-2,3-dihydroxy-3-methylpentanoate = (S)-3-methyl-2-oxopentanoate + H2O [RHEA:27694]
Step 4 of 4: branched-chain-amino-acid transaminase (EC 2.6.1.42). Genes: LK10_07475 (A0A0B2AQ39)
  L-leucine + 2-oxoglutarate = 4-methyl-2-oxopentanoate + L-glutamate [RHEA:18321]
  L-isoleucine + 2-oxoglutarate = (S)-3-methyl-2-oxopentanoate + L-glutamate [RHEA:24801]
  L-valine + 2-oxoglutarate = 3-methyl-2-oxobutanoate + L-glutamate [RHEA:24813]
Step 4 of 4: branched-chain-amino-acid transaminase (EC 2.6.1.42). Genes: LK10_20115 (A0A0B2AF44)
  L-leucine + 2-oxoglutarate = 4-methyl-2-oxopentanoate + L-glutamate [RHEA:18321]
  L-valine + 2-oxoglutarate = 3-methyl-2-oxobutanoate + L-glutamate [RHEA:24813]
  L-isoleucine + 2-oxoglutarate = (S)-3-methyl-2-oxopentanoate + L-glutamate [RHEA:24801]
